One subsystem of EMBL GEMs Streptomyces purpureus KA281, a genome-scale metabolic model of Streptomyces purpureus KA281: 3 reactions and 3 genes.
The model file names no subsystems; reactions are grouped by the subsystem or pathway that their identifiers have in BiGG, VMH, KEGG or MetaCyc, so a group may be only a fragment of its pathway.

1. ACP1 FMN, EC 3.1.3.2
   FMN + H2O => Phosphate + Riboflavin  (cytosol)
   Genes: WP_078513453.1

2. GTP cyclohydrolase II
   GTP + 3 H2O => Formate + 2 H+ + Diphosphate + 2 5 Diamino 6 hydroxy 4 5 phosphoribosylamino pyrimidine  (cytosol)
   Genes: WP_019884782.1

3. Diaminohydroxyphosphoribosylaminopyrimidine deaminase
   H+ + H2O + 2 5 Diamino 6 hydroxy 4 5 phosphoribosylamino pyrimidine => 5-Amino-6-(5'-phosphoribosylamino)uracil + Ammonium  (cytosol)
   Genes: WP_019884785.1

Genes: WP_078513453.1, WP_019884785.1, WP_019884782.1

Subsystem: Riboflavin metabolism